1-deoxy-D-xylulose 5-phosphate biosynthesis in Neobacillus massiliamazoniensis

Class: Metabolic intermediate biosynthesis. Proteins placed by automatic annotation (unreviewed entries).

Sub-pathway: 1-deoxy-D-xylulose 5-phosphate from D-glyceraldehyde 3-phosphate and pyruvate
Step 1 of 1: 1-deoxy-D-xylulose-5-phosphate synthase (EC 2.2.1.7). Genes: dxs (BN000_04064, A0A0U1P188)
  D-glyceraldehyde 3-phosphate + pyruvate + H(+) = 1-deoxy-D-xylulose 5-phosphate + CO2 [RHEA:12605]
